1-deoxy-D-xylulose 5-phosphate biosynthesis in Clostridium estertheticum

Class: Metabolic intermediate biosynthesis. Proteins placed by automatic annotation (unreviewed entries).

Sub-pathway: 1-deoxy-D-xylulose 5-phosphate from D-glyceraldehyde 3-phosphate and pyruvate
Step 1 of 1: 1-deoxy-D-xylulose-5-phosphate synthase (EC 2.2.1.7). Genes: dxs (A7L45_13460, A0A1J0GI29)
  D-glyceraldehyde 3-phosphate + pyruvate + H(+) = 1-deoxy-D-xylulose 5-phosphate + CO2 [RHEA:12605]
